Organism: Campylobacter estrildidarum. Proteins placed by automatic annotation (unreviewed entries).

Sub-pathway: L-seryl-tRNA(Sec) from L-serine and tRNA(Sec)
Step 1 of 1: serine--tRNA ligase (EC 6.1.1.11). Genes: serS (CQA69_03510, A0A4U7BHU1)
  tRNA(Sec) + L-serine + ATP = L-seryl-tRNA(Sec) + AMP + diphosphate + H(+) [RHEA:42580]
  tRNA(Ser) + L-serine + ATP = L-seryl-tRNA(Ser) + AMP + diphosphate + H(+) [RHEA:12292]

Sub-pathway: selenocysteinyl-tRNA(Sec) from L-seryl-tRNA(Sec) (bacterial route)
Step 1 of 1: L-seryl-tRNA(Sec) selenium transferase (EC 2.9.1.1). Genes: selA (CQA69_05810, A0A4V6DWB4)
  L-seryl-tRNA(Sec) + selenophosphate + H(+) = L-selenocysteinyl-tRNA(Sec) + phosphate [RHEA:22728]

Pathway: selenocysteinyl-tRNA(Sec) biosynthesis (aminoacyl-trna biosynthesis) in Campylobacter estrildidarum.
